One subsystem of EMBL GEMs Thioalkalivibrio thiocyanodenitrificans ARhD 1, a genome-scale metabolic model of Thioalkalivibrio thiocyanodenitrificans ARhD 1: 6 reactions and 6 genes.
The model file names no subsystems; reactions are grouped by the subsystem or pathway that their identifiers have in BiGG, VMH, KEGG or MetaCyc, so a group may be only a fragment of its pathway.

reaction | equation | compartment | EC | gene rule | PMID
NADH dehydrogenase | 3 H+ [cytosol] + NADH [cytosol] + Ubiquinone [cytosol] → NAD+ [cytosol] + 2 H+ [extracellular space] + Ubiquinol [cytosol] | several | - | WP_018232668.1 or WP_018234089.1 | -
Cytochrome-c oxidase (2 protons translocated) periplasm | 4 H+ [cytosol] + 0.5 O2 [cytosol] + 2 Ferrocytochrome C [cytosol] → H2O [cytosol] + 2 H+ [periplasm] + 2 Ferricytochrome c [cytosol] | several | 1.9.3.1 | - | -
Cytochrome b Cytochrome c electron transfer | Ferrocytochrome c C42H53FeN8O6S2 + Ferricytochrome c ⇌ Ferricytochrome b + Ferrocytochrome C | cytosol | - | WP_018233651.1 | -
Cytochrome b Menaquinone oxidoreductase | Menaquinol 8 [cytosol] + 2 Ferricytochrome b [cytosol] → Menaquinone 8 [cytosol] + 2 H+ [periplasm] + 2 Ferrocytochrome c C42H53FeN8O6S2 [cytosol] | several | - | WP_018234010.1 | -
Rubredoxin oxidoreductase | NADH + 2 Rubredoxin oxidized → H+ + NAD+ + 2 Rubredoxin reduced | cytosol | - | WP_018232217.1 and WP_083908779.1 | -
Rubredoxin oxygen reductase | 4 H+ + O2 + 4 Rubredoxin reduced → 2 H2O + 4 Rubredoxin oxidized | cytosol | - | - | -

Genes: WP_018233651.1, WP_018234010.1, WP_018232668.1, WP_018234089.1, WP_018232217.1, WP_083908779.1

Subsystem: Energy Metabolism